Organism: Sulfitobacter delicatus. Proteins placed by automatic annotation (unreviewed entries).

Sub-pathway: lipid IV(A) from (3R)-3-hydroxytetradecanoyl-[acyl-carrier-protein] and UDP-N-acetyl-alpha-D-glucosamine
Step 2 of 6: UDP-3-O-acyl-N-acetylglucosamine deacetylase (EC 3.5.1.108). Genes: lpxC (SAMN04489759_102195, A0A1G7L3D8)
  a UDP-3-O-[(3R)-3-hydroxyacyl]-N-acetyl-alpha-D-glucosamine + H2O = a UDP-3-O-[(3R)-3-hydroxyacyl]-alpha-D-glucosamine + acetate [RHEA:67816]
Step 6 of 6: tetraacyldisaccharide 4'-kinase (EC 2.7.1.130). Genes: lpxK (SAMN04489759_11039, A0A1G7W2Y7)
  a lipid A disaccharide + ATP = a lipid IVA + ADP + H(+) [RHEA:67840]

Pathway: lipid IV(A) biosynthesis (glycolipid biosynthesis) in Sulfitobacter delicatus.
